L-glutamate biosynthesis II

Organism: Beta vulgaris subsp. vulgaris
Source: SugarbeetCyc enzyme list, placed on PMN pathways by enzyme name (computationally predicted pathway/genome database)

Identifier: GLUTAMATE-SYN2-PWY
Pathway class: L-glutamate Biosynthesis
Evidence in the reference record: computational

Summary (from the reference record of this pathway):
Summary from MetaCyc: Glutamate is biosynthesized in the mitochondrion from the tricarboxylic acid (TCA) cycle intermediate α-ketoglutarate. As shown in this pathway, glutamate dehydrogenase NAD(P)+ produces glutamate by reductive amination of α-ketoglutarate with ammonia. Glutamate is a precursor of proline, ornithine, arginine and glutamine. Other reactions of glutamate biosynthesis are also found. In bacteria, glutamate dehydrogenase and glutamate synthase are both involved in ammonia assimilation. Glutamate synthase (NADPH) (see pathway glutamate biosynthesis I) is widespread in bacteria and is utilized at low concentrations of ammonia. Glutamate dehydrogenase (NADP+) (see pathway glutamate biosynthesis III) does not appear to operate when ammonia is scarce. In fungi and plants, glutamate synthase (NADH) is also involved in ammonia assimilation (see pathway glutamate biosynthesis IV). Plants and cyanobacteria [PMID 10898944] can use a ferredoxin-dependent glutamate synthase (see pathway glutamate biosynthesis V).

Reactions in order:
1. NAD(P)H + 2-oxoglutarate + ammonium + H+ <=> NAD(P)+ + H2O + L-glutamate (EC 1.4.1.3; GLUTAMATE-DEHYDROGENASE-NADP+-RXN)
   enzyme: glutamate dehydrogenase, encoded by BV9_211460_CCOX, BV3_056180_NENR, BV_029390_COPR, BV_036260_JCKO

Genes (4): BV9_211460_CCOX, BV3_056180_NENR, BV_029390_COPR, BV_036260_JCKO
